Transferases: transferring one-carbon groups (EC 2.1) in the metabolic network seed_Seed227377_1 of Coxiella burnetii (strain RSA 493 / Nine Mile phase I)

- Methyltransferase (rxn11944): S-adenosyl-L-homocysteine + H(+) + 5-methyltetrahydropteroyltri-L-glutamate <=> tetrahydropteroyltri-L-glutamate + S-adenosyl-L-methionine [cytoplasm]. Genes: peg.1963. EC 2.1.1.-
- S-aminomethyldihydrolipoylprotein:(6S)-tetrahydrofolate aminomethyltransferase (ammonia-forming) (rxn06600): (6S)-5,6,7,8-tetrahydrofolate + S Aminomethyldihydrolipoylprotein => (6R)-5,10-methylene-5,6,7,8-tetrahydrofolate + NH4(+) + Dihydrolipolprotein [cytoplasm]. Genes: peg.1640 and peg.1641. EC 2.1.2.10
- 5-Methyltetrahydrofolate:L-homocysteine S-methyltransferase (rxn00693): (6S)-5,6,7,8-tetrahydrofolate + L-methionine <=> (6S)-5-methyl-5,6,7,8-tetrahydrofolate + L-homocysteine [cytoplasm]. EC 2.1.1.13
- 5-Methyltetrahydropteroyltri-L-glutamate:L-homocysteine S-methyltransferase (rxn03052): tetrahydropteroyltri-L-glutamate + L-methionine <=> L-homocysteine + 5-methyltetrahydropteroyltri-L-glutamate [cytoplasm]. Genes: peg.1963. EC 2.1.1.14
- R05614 (rxn11946): S-adenosyl-L-homocysteine + ubiquinone-8 <=> S-adenosyl-L-methionine + 3-demethylubiquinol-8 [cytoplasm]. Genes: peg.335. EC 2.1.1.64
- R06859 (rxn04674): S-adenosyl-L-methionine + demethylphylloquinone => S-adenosyl-L-homocysteine + phylloquinone + H(+) [cytoplasm]. Genes: peg.1935. EC 2.1.1.163
- 10-Formyltetrahydrofolate:5'-phosphoribosylglycinamide formyltransferase (rxn03004): N(2)-formyl-N(1)-(5-phospho-beta-D-ribosyl)glycinamide + (6S)-5,6,7,8-tetrahydrofolate + H(+) <=> N(1)-(5-phospho-beta-D-ribosyl)glycinamide + (6R)-10-formyltetrahydrofolate [cytoplasm]. Genes: peg.1661. EC 2.1.2.2
- 5,10-Methylenetetrahydrofolate:glycine hydroxymethyltransferase (rxn00692): (6S)-5,6,7,8-tetrahydrofolate + L-serine <=> (6R)-5,10-methylene-5,6,7,8-tetrahydrofolate + glycine + H2O [cytoplasm]. Genes: peg.1347. EC 2.1.2.1
- 5,10-Methylenetetrahydrofolate:3-methyl-2-oxobutanoate hydroxymethyltransferase (rxn00912): (6S)-5,6,7,8-tetrahydrofolate + 2-dehydropantoate <=> (6R)-5,10-methylene-5,6,7,8-tetrahydrofolate + 3-methyl-2-oxobutanoate + H2O [cytoplasm]. Genes: peg.406. EC 2.1.2.11
- 5,10-Methylenetetrahydrofolate:dUMP C-methyltransferase (rxn01520): (6R)-5,10-methylene-5,6,7,8-tetrahydrofolate + dUMP => dTMP + 7,8-dihydrofolate [cytoplasm]. Genes: peg.1474. EC 2.1.1.45
- 10-Formyltetrahydrofolate:5'-phosphoribosyl-5-amino-4-imidazolecarboxamide formyltransferase (rxn03137): 5-amino-1-(5-phospho-beta-D-ribosyl)imidazole-4-carboxamide + (6R)-10-formyltetrahydrofolate <=> (6S)-5,6,7,8-tetrahydrofolate + 5-formamido-1-(5-phospho-D-ribosyl)imidazole-4-carboxamide [cytoplasm]. Genes: peg.322. EC 2.1.2.3
- S-adenosyl-L-methionine:3-(all-trans-octaprenyl)benzene-1,2-diol 2-O-methyltransferase (rxn03395): S-adenosyl-L-homocysteine + 2-methoxy-6-(all-trans-octaprenyl)phenol + H(+) <=> S-adenosyl-L-methionine + 3-(all-trans-octaprenyl)benzene-1,2-diol [cytoplasm]. Genes: peg.335. EC 2.1.1.222
- UDP-L-rhamnose:flavonol-3-O-D-glucoside L-rhamnosyltransferase (rxn03397): S-adenosyl-L-methionine + 6-methoxy-2-all-trans-octaprenyl-1,4-benzoquinone => S-adenosyl-L-homocysteine + 2-methoxy-5-methyl-6-all-trans-octaprenyl-1,4-benzoquinone + H(+) [cytoplasm]. Genes: peg.1935. EC 2.1.1.163, 2.1.1.201
- carbamoyl-phosphate:L-aspartate carbamoyltransferase (rxn01018): L-aspartate + carbamoyl phosphate => N-carbamoyl-L-aspartate + H(+) + phosphate [cytoplasm]. Genes: peg.2009. EC 2.1.3.2
